MapMan bin: Lipid metabolism > glycerolipid biosynthesis > phosphatidylcholine > aminoalcohol phosphotransferase
Species: Lactuca sativa
Database: MapMan bin assignment (PLAZA 5.0)
Identifier: 5.2.5.4
Parent bin: Lipid metabolism > glycerolipid biosynthesis > phosphatidylcholine

Genes assigned to this bin (2):
- Lsat_1_v5_gn_0_7801
- Lsat_1_v5_gn_2_104520
